# Protein homeostasis > ubiquitin-proteasome system > 26S proteasome > 20S core particle

Organism: Zostera marina
Source: MapMan bin assignment (PLAZA 5.0)

Protein homeostasis > ubiquitin-proteasome system > 26S proteasome > 20S core particle > alpha-type components (8):
- Zosma01g19610
- Zosma01g21460
- Zosma01g22160
- Zosma01g31670
- Zosma02g19970
- Zosma03g07140
- Zosma05g17430
- Zosma05g17440

Protein homeostasis > ubiquitin-proteasome system > 26S proteasome > 20S core particle > beta-type components (23):
- Zosma01g10130
- Zosma01g21970
- Zosma01g23430
- Zosma01g25020
- Zosma01g33380
- Zosma02g03610
- Zosma02g14530
- Zosma02g15370
- Zosma02g25410
- Zosma03g15030
- Zosma03g30240
- Zosma04g08480
- Zosma04g11380
- Zosma04g11550
- Zosma04g12180
- Zosma04g18080
- Zosma05g18300
- Zosma05g19980
- Zosma06g05310
- Zosma06g08940
- Zosma06g30190
- Zosma89g00010
- Zosma89g00050

Identifier: 19.2.5.1
Parent bin: Protein homeostasis > ubiquitin-proteasome system > 26S proteasome
Child terms with annotated genes: Protein homeostasis > ubiquitin-proteasome system > 26S proteasome > 20S core particle > alpha-type components (8); Protein homeostasis > ubiquitin-proteasome system > 26S proteasome > 20S core particle > beta-type components (23)
